Organism: Triticum aestivum
Source: MapMan bin assignment (PLAZA 5.0)

Genes assigned to this bin (10):
- LOC123078131 (tonoplast dicarboxylate transporter)
- LOC123116392 (tonoplast dicarboxylate transporter)
- LOC123166012 (tonoplast dicarboxylate transporter)
- LOC123104150 (tonoplast dicarboxylate transporter)
- LOC123065334 (tonoplast dicarboxylate transporter)
- LOC123116391 (tonoplast dicarboxylate transporter)
- LOC123061058 (tonoplast dicarboxylate transporter)
- LOC123116396 (tonoplast dicarboxylate transporter)
- LOC123151129 (tonoplast dicarboxylate transporter)
- LOC123121908 (tonoplast dicarboxylate transporter)

MapMan bin: Solute transport > carrier-mediated transport > IT superfamily > DASS family > di-/tricarboxylate transporter (TDT)
Identifier: 24.2.7.1.1
Parent bin: Solute transport > carrier-mediated transport > IT superfamily > DASS family
